glutathione-mediated detoxification II in Paragemmobacter aquarius
Subsystem of Gemmobacter-aquarius (paromita98/RECONSTRUCTION-OF-GENOME-SCALE-METABOLIC-MODEL), a genome-scale metabolic model of Paragemmobacter aquarius. It holds 31 reactions and 2 genes.

1. L-Cysteine hydrogen-sulfide-lyase (deaminating; pyruvate-forming) (rxn00566_c0), EC 4.4.1.1, 4.2.1.15
   H2O + L-Cysteine -> H+ + Pyruvate + NH3 + H2S  (cytosol)
   Genes: NZ_CP028918_1_2382662_2381643 or NZ_CP028918_1_3195587_3194559

2. L-Cystine L-Cysteine-lyase (deaminating) (rxn01735_c0), EC 4.4.1.1, 4.2.1.15
   H2O + L-Cystine <-> Pyruvate + NH3 + Thiocysteine  (cytosol)
   Genes: NZ_CP028918_1_2382662_2381643 or NZ_CP028918_1_3195587_3194559

3. Cystathionine L-homocysteine-lyase (deaminating) (rxn00950_c0), EC 4.4.1.13, 4.4.1.6, 4.4.1.8
   H2O + Cystathionine -> Pyruvate + NH3 + Homocysteine  (cytosol)

4. Selenocystathionine L-homocysteine-lyase (deaminating) (rxn03379_c0), EC 4.4.1.13, 4.4.1.6, 4.4.1.8
   H2O + Selenocystathionine -> Pyruvate + NH3 + Selenohomocysteine  (cytosol)

5. S-(2,2-dichloro-1-hydroxy)ethyl-glutathione 2,2-dichloroacetaldehyde-lyase (glutathione-forming) (rxn04894_c0), EC 2.5.1.18
   S-(2,2-Dichloro-1-hydroxy)ethyl glutathione -> GSH + 2,2-Dichloroacetaldehyde  (cytosol)

6. glutathione gamma-glutamylaminopeptidase (rxn00350_c0), EC 3.4.19.13
   H2O + GSH -> L-Glutamate + Cys-Gly  (cytosol)

7. (1R)-hydroxy-(2R)-glutathionyl-1,2-dihydronaphthalene glutathione-lyase (epoxide-forming) (rxn04809_c0), EC 2.5.1.18
   GSH + (1R,2S)-Naphthalene epoxide <-> (1R)-Hydroxy-(2R)-glutathionyl-1,2-dihydronaphthalene  (cytosol)

8. (1R)-glutathionyl-(2R)-hydroxy-1,2-dihydronaphthalene glutathione-lyase (epoxide-forming) (rxn04810_c0), EC 2.5.1.18
   GSH + (1S,2R)-Naphthalene epoxide <-> (1R)-Glutathionyl-(2R)-hydroxy-1,2-dihydronaphthalene  (cytosol)

9. (1S)-hydroxy-(2S)-glutathionyl-1,2-dihydronaphthalene glutathione-lyase (epoxide-forming) (rxn04811_c0), EC 2.5.1.18
   GSH + (1S,2R)-Naphthalene epoxide <-> (1S)-Hydroxy-(2S)-glutathionyl-1,2-dihydronaphthalene  (cytosol)

10. 1-nitro-7-hydroxy-8-glutathionyl-7,8-dihydronaphthalene glutathione-lyase (epoxide-forming) (rxn04830_c0), EC 2.5.1.18
   GSH + 1-Nitronaphthalene-7,8-oxide <-> 1-Nitro-7-hydroxy-8-glutathionyl-7,8-dihydronaphthalene  (cytosol)

11. 1-nitro-7-glutathionyl-8-hydroxy-7,8-dihydronaphthalene glutathione-lyase (epoxide-forming) (rxn04831_c0), EC 2.5.1.18
   GSH + 1-Nitronaphthalene-7,8-oxide <-> 1-Nitro-7-glutathionyl-8-hydroxy-7,8-dihydronaphthalene  (cytosol)

12. 1-nitro-5-hydroxy-6-glutathionyl-5,6-dihydronaphthalene glutathione-lyase (epoxide-forming) (rxn04832_c0), EC 2.5.1.18
   GSH + 1-Nitronaphthalene-5,6-oxide <-> 1-Nitro-5-hydroxy-6-glutathionyl-5,6-dihydronaphthalene  (cytosol)

13. 1-nitro-5-glutathionyl-6-hydroxy-5,6-dihydronaphthalene glutathione-lyase (epoxide-forming) (rxn04833_c0), EC 2.5.1.18
   GSH + 1-Nitronaphthalene-5,6-oxide <-> 1-Nitro-5-glutathionyl-6-hydroxy-5,6-dihydronaphthalene  (cytosol)

14. 3,4-dihydro-3-hydroxy-4-S-glutathionyl bromobenzene glutathione-lyase (epoxide-forming) (rxn04872_c0), EC 2.5.1.18
   GSH + Bromobenzene-3,4-oxide <-> 3,4-Dihydro-3-hydroxy-4-S-glutathionyl bromobenzene  (cytosol)

15. 2,3-dihydro-2-S-glutathionyl-3-hydroxy bromobenzene glutathione-lyase (epoxide-forming) (rxn04873_c0), EC 2.5.1.18
   GSH + Bromobenzene-2,3-oxide <-> 2,3-Dihydro-2-S-glutathionyl-3-hydroxy bromobenzene  (cytosol)

16. 4,5-dihydro-4-hydroxy-5-S-glutathionyl-benzo[a]pyrene glutathione-lyase (epoxide-forming) (rxn04886_c0), EC 2.5.1.18
   GSH + Benzo[a]pyrene-4,5-oxide <-> 4,5-Dihydro-4-hydroxy-5-S-glutathionyl-benzo[a]pyrene  (cytosol)

17. 7,8-dihydro-7-hydroxy-8-S-glutathionyl-benzo[a]pyrene hydrolase (rxn04887_c0), EC 2.5.1.18
   GSH + Benzo[a]pyrene-7,8-diol <-> H2O + 7,8-Dihydro-7-hydroxy-8-S-glutathionyl-benzo[a]pyrene  (cytosol)

18. 7,8-dihydro-7-hydroxy-8-S-glutathionyl-benzo[a]pyrene hydrolase (rxn15652_c0), EC 2.5.1.18
   GSH + Benzo[a]pyrene-cis-7,8-dihydrodiol <-> H2O + 7,8-Dihydro-7-hydroxy-8-S-glutathionyl-benzo[a]pyrene  (cytosol)

19. 1,1-dichloroethylene-epoxide:glutathione S-(chloroepoxyethyl)transferase [2-(S-glutathionyl)acetyl-chloride-forming] (rxn04895_c0), EC 2.5.1.18
   GSH + 2,2-Dichlorooxirane <-> H+ + Cl- + 2-(S-Glutathionyl)acetyl chloride  (cytosol)

20. chloroacetyl-chloride:glutathione S-chloroacetyltransferase (rxn04896_c0), EC 2.5.1.18
   GSH + Chloroacetyl chloride <-> H+ + Cl- + S-(2-Chloroacetyl)glutathione  (cytosol)

21. trichloroethene:glutathione S-(1,2-dichlorovinyl)transferase (rxn04903_c0), EC 2.5.1.18
   GSH + TCE <-> H+ + Cl- + DCVG  (cytosol)

22. 2-(S-glutathionyl)acetyl-chloride:glutathione 2-(S-glutathionyl)acetyltransferase (rxn07181_c0), EC 2.5.1.18
   GSH + 2-(S-Glutathionyl)acetyl chloride <-> H+ + Cl- + 2-(S-Glutathionyl)acetyl glutathione  (cytosol)

23. 1,2-dibromoethane:glutathione ethylenetransferase (episulfonium-forming) (rxn04916_c0), EC 2.5.1.18
   GSH + 1,2-Dibromoethane <-> H+ + 2 HBr + Glutathione episulfonium ion  (cytosol)

24. 2-bromoacetaldehyde:glutathione S-(formylmethyl)transferase (rxn04919_c0), EC 2.5.1.18
   GSH + 2-Bromoacetaldehyde <-> H+ + HBr + S-(Formylmethyl)glutathione  (cytosol)

25. RX:glutathione R-transferase (rxn06401_c0), EC 2.5.1.18
   GSH + RX <-> H+ + HX + R-S-Glutathione  (cytosol)

26. R-nitrile:glutathione R-transferase (rxn12154_c0), EC 2.5.1.18
   GSH + R-CN <-> H+ + HCN + R-S-Glutathione  (cytosol)

27. 4-glutathionyl cyclophosphamide hydrolase (rxn11808_c0), EC 2.5.1.18
   GSH + Aldophosphamide -> H2O + 4-Glutathionyl cyclophosphamide  (cytosol)

28. glutathione-S-transferase (rxn16246_c0), EC 2.5.1.18
   GSH + 2,3-Epoxyaflatoxin B1 <-> Aflatoxin B1exo-8,9-epoxide-GSH  (cytosol)

29. S-Alkyl-L-cysteine alkylthiol-lyase (deaminating) (rxn06282_c0), EC 4.4.1.13, 4.4.1.6, 4.4.1.8
   H2O + H+ + S-Alkyl-L-cysteine -> Pyruvate + NH3 + Alkyl thiol  (cytosol)

30. RS-CH2-CH(NH3+)COO- thiol-lyase (deaminating) (rxn06404_c0), EC 4.4.1.13, 4.4.1.6, 4.4.1.8
   H2O + H+ + S-Aryl-L-cysteine -> Pyruvate + NH3 + RSH  (cytosol)

31. L-cystathionine L-homocysteine-lyase (deaminating; pyruvate-forming) (rxn15166_c0), EC 4.4.1.13, 4.4.1.6, 4.4.1.8
   H2O + (2R)-2-azaniumyl-4-{[(2R)-2-azaniumyl-2-carboxylatoethyl]sulfanyl}butanoate -> Pyruvate + NH3 + Homocysteine  (cytosol)

Genes: NZ_CP028918_1_2382662_2381643, NZ_CP028918_1_3195587_3194559